Pathway: Selenocompound metabolism - Shewanella youngdeokensis
KEGG pathway syou00450
Organism: Shewanella youngdeokensis (Prokaryotes > Bacteria > other Gammaproteobacteria > Shewanella)
Derived from the reference map by orthology, which does not show that the pathway is active here.
Only part of this genome's gene assignments is listed here.
Class: Metabolism > Metabolism of other amino acids

[Reactions]
* Hydrogen selenide => Selenophosphoric acid. ATP + Hydrogen selenide + H2O <=> AMP + Selenophosphoric acid + Orthophosphate (R03595, EC 2.7.9.3). Catalysed by selenide, water dikinase: selD (RGE70_18115).
* Selenate => Adenylyl selenate. ATP + Selenate <=> Diphosphate + Adenylyl selenate (R04929, EC 2.7.7.4). Catalysed by sulfate adenylyltransferase subunit 1: cysN (RGE70_02965), cysN (RGE70_05875); sulfate adenylyltransferase subunit 2: cysD (RGE70_02960), cysD (RGE70_05870).
* L-Selenocysteine => L-Selenocystathionine. O-Phosphorylhomoserine + L-Selenocysteine <=> L-Selenocystathionine + Orthophosphate (R04944, EC 2.5.1.48). Catalysed by cystathionine gamma-synthase: metB (RGE70_01670).
* Selenohomocysteine => L-Selenomethionine. Selenohomocysteine + 5-Methyltetrahydropteroyltri-L-glutamate <=> L-Selenomethionine + Tetrahydropteroyltri-L-glutamate (R09365, EC 2.1.1.13). Catalysed by 5-methyltetrahydrofolate--homocysteine methyltransferase: metH (RGE70_03145).
* L-Selenomethionine => Selenomethionyl-tRNA(Met). ATP + L-Selenomethionine + tRNA(Met) <=> AMP + Diphosphate + Selenomethionyl-tRNA(Met) (R04773, EC 6.1.1.10). Catalysed by methionyl-tRNA synthetase: metG (RGE70_10635).
* L-Selenocysteine => L-Selenocystathionine. O-Succinyl-L-homoserine + L-Selenocysteine <=> L-Selenocystathionine + Succinate (R04946, EC 2.5.1.48). Catalysed by cystathionine gamma-synthase: metB.
* Selenite => Hydrogen selenide. Hydrogen selenide + 3 NADP+ + 3 H2O <=> Selenite + 3 NADPH + 5 H+ (R03596, EC 1.8.1.9). Catalysed by thioredoxin reductase (NADPH): trxB (RGE70_08690).
* Methylselenic acid => Methaneselenol. 2 NADPH + 2 H+ + Methylselenic acid <=> 2 NADP+ + 2 H2O + Methaneselenol (R09372, EC 1.8.1.9). Catalysed by thioredoxin reductase (NADPH): trxB.
